A KEGG organism pathway
Organism: Rubrobacter xylanophilus (Prokaryotes > Bacteria > Actinomycetota > Rubrobacter)
Derived from the reference map by orthology, which does not show that the pathway is active here.

Genes:
Rxyl_0909: transcription-repair coupling factor [K03723; EC 5.6.2.4]
Rxyl_2016: Excinuclease ABC subunit A [K03701]
Rxyl_2021: Excinuclease ABC subunit B [K03702]
Rxyl_2010: Excinuclease ABC subunit C [K03703]
Rxyl_0825: ATP-dependent DNA helicase PcrA [K03657; EC 5.6.2.4]
Rxyl_2025: DNA polymerase I [K02335; EC 2.7.7.7]
Rxyl_0327: DNA ligase, NAD-dependent [K01972; EC 6.5.1.2]

Name of this pathway: Nucleotide excision repair - Rubrobacter xylanophilus
KEGG pathway rxy03420
Class: Genetic Information Processing > Replication and repair
